# Cellular respiration > pyruvate oxidation > mitochondrial pyruvate dehydrogenase complex > component E1 heterodimer > subunit beta

Organism: Lupinus albus
Source: MapMan bin assignment (PLAZA 5.0)

Genes assigned to this bin (2):
- Lalb_Chr18g0060371
- Lalb_Chr04g0257121

Identifier: 2.2.1.1.2
Parent bin: Cellular respiration > pyruvate oxidation > mitochondrial pyruvate dehydrogenase complex > component E1 heterodimer
